Peptidoglycan biosynthesis in Pseudonocardia alni

Class: Cell wall biogenesis. Proteins placed by automatic annotation (unreviewed entries).

Member: D-alanine--D-alanine ligase (EC 6.3.2.4). Genes: ddl (HDA37_001708, A0A852VX78), ddl (HDA37_003102, A0A852W1K8)
  2 D-alanine + ATP = D-alanyl-D-alanine + ADP + phosphate + H(+) [RHEA:11224]
Member: UDP-N-acetylmuramate dehydrogenase (EC 1.3.1.98). Genes: murB (HDA37_002556, A0A852W4C3)
  UDP-N-acetyl-alpha-D-muramate + NADP(+) = UDP-N-acetyl-3-O-(1-carboxyvinyl)-alpha-D-glucosamine + NADPH + H(+) [RHEA:12248]
Member: glutamate racemase (EC 5.1.1.3). Genes: murI (HDA37_001945, A0A852VZY3)
  L-glutamate = D-glutamate [RHEA:12813]
Member: UDP-N-acetylmuramoyl-L-alanine--D-glutamate ligase (EC 6.3.2.9). Genes: murD (HDA37_000989, A0A852W1I6)
  UDP-N-acetyl-alpha-D-muramoyl-L-alanine + D-glutamate + ATP = UDP-N-acetyl-alpha-D-muramoyl-L-alanyl-D-glutamate + ADP + phosphate + H(+) [RHEA:16429]
Member: UDP-N-acetylglucosamine 1-carboxyvinyltransferase (EC 2.5.1.7). Genes: murA (HDA37_004155, A0A852W5X5)
  phosphoenolpyruvate + UDP-N-acetyl-alpha-D-glucosamine = UDP-N-acetyl-3-O-(1-carboxyvinyl)-alpha-D-glucosamine + phosphate [RHEA:18681]
Member: UDP-N-acetylmuramate--L-alanine ligase (EC 6.3.2.8). Genes: murC (HDA37_000986, A0A852VZK5)
  UDP-N-acetyl-alpha-D-muramate + L-alanine + ATP = UDP-N-acetyl-alpha-D-muramoyl-L-alanine + ADP + phosphate + H(+) [RHEA:23372]
Member: UDP-N-acetylmuramoyl-L-alanyl-D-glutamate--2,6-diaminopimelate ligase (EC 6.3.2.13). Genes: murE (HDA37_000992, A0A852VW87)
  UDP-N-acetyl-alpha-D-muramoyl-L-alanyl-D-glutamate + meso-2,6-diaminopimelate + ATP = UDP-N-acetyl-alpha-D-muramoyl-L-alanyl-gamma-D-glutamyl-meso-2,6-diaminopimelate + ADP + phosphate + H(+) [RHEA:23676]
Member: UDP-N-acetylmuramoyl-tripeptide--D-alanyl-D-alanine ligase (EC 6.3.2.10). Genes: murF (HDA37_000991, A0A852W440)
  D-alanyl-D-alanine + UDP-N-acetyl-alpha-D-muramoyl-L-alanyl-gamma-D-glutamyl-meso-2,6-diaminopimelate + ATP = UDP-N-acetyl-alpha-D-muramoyl-L-alanyl-gamma-D-glutamyl-meso-2,6-diaminopimeloyl-D-alanyl-D-alanine + ADP + phosphate + H(+) [RHEA:28374]
Member: phospho-N-acetylmuramoyl-pentapeptide-transferase (EC 2.7.8.13). Genes: mraY (HDA37_000990, A0A852W2T8)
  UDP-N-acetyl-alpha-D-muramoyl-L-alanyl-gamma-D-glutamyl-meso-2,6-diaminopimeloyl-D-alanyl-D-alanine + di-trans,octa-cis-undecaprenyl phosphate = di-trans,octa-cis-undecaprenyl diphospho-N-acetyl-alpha-D-muramoyl-L-alanyl-D-glutamyl-meso-2,6-diaminopimeloyl-D-alanyl-D-alanine + UMP [RHEA:28386]
Member: undecaprenyldiphospho-muramoylpentapeptide beta-N-acetylglucosaminyltransferase (EC 2.4.1.227). Genes: murG (HDA37_000987, A0A852W5B0)
  di-trans,octa-cis-undecaprenyl diphospho-N-acetyl-alpha-D-muramoyl-L-alanyl-D-glutamyl-meso-2,6-diaminopimeloyl-D-alanyl-D-alanine + UDP-N-acetyl-alpha-D-glucosamine = di-trans,octa-cis-undecaprenyl diphospho-[N-acetyl-alpha-D-glucosaminyl-(1->4)]-N-acetyl-alpha-D-muramoyl-L-alanyl-D-glutamyl-meso-2,6-diaminopimeloyl-D-alanyl-D-alanine + UDP + H(+) [RHEA:31227]
Other members. Genes: HDA37_000029 (A0A852VYM0), HDA37_002318 (A0A852VZ02), HDA37_000379 (A0A852VZP3), HDA37_002555 (A0A852W1M0), HDA37_002231 (A0A852W7T5), HDA37_002860 (A0A852W8E7), HDA37_005265 (A0A852W8T9), HDA37_005833 (A0A852W9B0), HDA37_003330 (A0A852W9Q9), HDA37_004706 (A0A852WAQ6), HDA37_005300 (A0A852WFF2)
